Organism: Leptospira santarosai str. MOR084. Proteins placed by automatic annotation (unreviewed entries).

Sub-pathway: (S)-dihydroorotate from bicarbonate
Step 1 of 3: carbamoyl-phosphate synthase (glutamine-hydrolyzing) (EC 6.3.5.5); glutaminase (EC 3.5.1.2). Genes: carA (LEP1GSC179_1761, A0A0E2BGD6)
  hydrogencarbonate + L-glutamine + 2 ATP + H2O = carbamoyl phosphate + L-glutamate + 2 ADP + phosphate + 2 H(+) [RHEA:18633]
  L-glutamine + H2O = L-glutamate + NH4(+) [RHEA:15889]
Step 1 of 3: carbamoyl-phosphate synthase (glutamine-hydrolyzing) (EC 6.3.5.5); carbamoyl-phosphate synthase (ammonia) (EC 6.3.4.16). Genes: carB (LEP1GSC179_3985, A0A0E2BBE9)
  hydrogencarbonate + L-glutamine + 2 ATP + H2O = carbamoyl phosphate + L-glutamate + 2 ADP + phosphate + 2 H(+) [RHEA:18633]
  hydrogencarbonate + NH4(+) + 2 ATP = carbamoyl phosphate + 2 ADP + phosphate + 2 H(+) [RHEA:18029]
Step 2 of 3: aspartate carbamoyltransferase (EC 2.1.3.2). Genes: pyrB (LEP1GSC179_2445, A0A0E2BEL8)
  carbamoyl phosphate + L-aspartate = N-carbamoyl-L-aspartate + phosphate + H(+) [RHEA:20013]

Sub-pathway: orotate from (S)-dihydroorotate (quinone route)
Step 1 of 1: dihydroorotate dehydrogenase (quinone) (EC 1.3.5.2). Genes: pyrD (LEP1GSC179_3631, A0A0E2BFV7)
  (S)-dihydroorotate + a quinone = orotate + a quinol [RHEA:30187]

Sub-pathway: UMP from orotate
Step 1 of 2: orotate phosphoribosyltransferase (EC 2.4.2.10). Genes: pyrE (LEP1GSC179_4047, A0A0E2BAA4)
  orotidine 5'-phosphate + diphosphate = orotate + 5-phospho-alpha-D-ribose 1-diphosphate [RHEA:10380]
Step 2 of 2: orotidine-5'-phosphate decarboxylase (EC 4.1.1.23). Genes: pyrF (LEP1GSC179_0986, A0A0E2BJZ6)
  orotidine 5'-phosphate + H(+) = UMP + CO2 [RHEA:11596]

Pathway: UMP biosynthesis via de novo pathway (pyrimidine metabolism) in Leptospira santarosai str. MOR084.
